Organism: Ictidomys tridecemlineatus
Source: Rat Genome Database Pathway Ontology annotations
Evidence codes: ISO sequence orthology

Genes annotated directly: ISO from SMPDB (30):
- Abat (4-aminobutyrate aminotransferase)
- Acaa2 (acetyl-CoA acyltransferase 2)
- Acad8 (acyl-CoA dehydrogenase family member 8)
- Acadm (acyl-CoA dehydrogenase medium chain)
- Acads (acyl-CoA dehydrogenase short chain)
- Acadsb (acyl-CoA dehydrogenase short/branched chain)
- Acat1 (acetyl-CoA acetyltransferase 1)
- Aldh2 (aldehyde dehydrogenase 2 family member)
- Aldh6a1 (aldehyde dehydrogenase 6 family member A1)
- Aox1 (aldehyde oxidase 1)
- Auh (AU RNA binding methylglutaconyl-CoA hydratase)
- Bcat1 (branched chain amino acid transaminase 1)
- Bckdha (branched chain keto acid dehydrogenase E1 subunit alpha)
- Bckdhb (branched chain keto acid dehydrogenase E1 subunit beta)
- Dbt (dihydrolipoamide branched chain transacylase E2)
- Dld (dihydrolipoamide dehydrogenase)
- Echs1 (enoyl-CoA hydratase, short chain 1)
- Hibadh (3-hydroxyisobutyrate dehydrogenase)
- Hibch (3-hydroxyisobutyryl-CoA hydrolase)
- Hmgcl (3-hydroxy-3-methylglutaryl-CoA lyase)
- Hmgcs2 (3-hydroxy-3-methylglutaryl-CoA synthase 2)
- Hsd17b10 (hydroxysteroid 17-beta dehydrogenase 10)
- Ivd (isovaleryl-CoA dehydrogenase)
- Mccc1 (methylcrotonyl-CoA carboxylase subunit 1)
- Mccc2 (methylcrotonyl-CoA carboxylase subunit 2)
- Mcee (methylmalonyl-CoA epimerase)
- Mmut (methylmalonyl-CoA mutase)
- Oxct1 (3-oxoacid CoA-transferase 1)
- Pcca (propionyl-CoA carboxylase subunit alpha)
- Pccb (propionyl-CoA carboxylase subunit beta)

Pathway: 3-methylglutaconic aciduria type 3 pathway
A syndrome consisting of early-onset bilateral optic atrophy associated with later-onset spasticity and cognitive deficit.
Identifier: PW:0002275
Synonyms: 3-methylglutaconic aciduria type III pathway; autosomal recessive optic atrophy plus syndrome pathway; autosomal recessive optic atrophy type 3 pathway; Costeff optic atrophy syndrome pathway; Costeff syndrome pathway; infantile optic atrophy with chorea and spastic paraplegia pathway
Parent terms: is a neurological disorder pathway; is a inborn error of metabolism pathway; is a movement disorder pathway
